Organism: Aureimonas AU20, genome GCF_001442755.1 (Alphaproteobacteria); 1 of 4 orthologous groups of one pathway present.

- TamB, Autotransporter translocation and assembly protein TamB (COG2911): M673_RS06475 (WP_061974619.1, 1803 aa)
Not found in this genome: FhaC (COG2831), Hia (COG5295), EstA (COG5571)

Pathway or system: Type V secretion system.
